Organism: Quercus lobata
Source: MapMan bin assignment (PLAZA 5.0)

Fatty acyl omega-hydroxylase (3):
CYP86A1, LOC115957909, CYP86A7

Fatty acyl in-chain hydroxylase (2):
- QL04p041340
- QL04p041297

Very-long-chain fatty acyl omega-hydroxylase (2):
- LOC115972448 (cytochrome P450 86B1-like)
- QL03p044248

Omega-hydroxy fatty acyl dehydrogenase (1):
HTH

Monoacylglyceryl ester monomer biosynthesis (2):
LOC115955966, LOC115957335

Acyl-reduction pathway (13):
QL01p012929 LOC115959162 QL01p012860 LOC115963198 QL10p053559 LOC115979650 LOC115979665 LOC115979679 QL10p053588 QL10p053921 LOC115963197 LOC115986927 LOC115959218

Alkane-forming pathway (17):
- CBR (NADH:cytochrome B5 reductase 1)
- CER3 (Fatty acid hydroxylase superfamily)
- LOC115958086 (cytochrome b5)
- LOC115960958 (cytochrome b5)
- LOC115962301 (cytochrome b5)
- LOC115968966 (very-long-chain aldehyde decarbonylase CER1-like)
- LOC115979053 (cytochrome b5)
- LOC115982711 (NADH--cytochrome b5 reductase 1-like)
- LOC115987043 (very-long-chain aldehyde decarbonylase CER1-like)
- LOC115987049 (very-long-chain aldehyde decarbonylase CER1-like)
- LOC115987449 (NADH--cytochrome b5 reductase 1-like)
- QL02p002832
- QL04p025706
- QL04p025782
- QL04p050360
- QL06p024306
- QL11p047781

MapMan bin: Cell wall organisation > cutin and suberin > cuticular lipid formation
Identifier: 21.9.1
Parent bin: Cell wall organisation > cutin and suberin
Child terms with annotated genes: Cell wall organisation > cutin and suberin > cuticular lipid formation > fatty acyl omega-hydroxylase (CYP86A) (3); Cell wall organisation > cutin and suberin > cuticular lipid formation > fatty acyl in-chain hydroxylase (2); Cell wall organisation > cutin and suberin > cuticular lipid formation > very-long-chain fatty acyl omega-hydroxylase (CYP86B) (2); Cell wall organisation > cutin and suberin > cuticular lipid formation > omega-hydroxy fatty acyl dehydrogenase (1); Cell wall organisation > cutin and suberin > cuticular lipid formation > monoacylglyceryl ester monomer biosynthesis (2); Cell wall organisation > cutin and suberin > cuticular lipid formation > acyl-reduction pathway (13); Cell wall organisation > cutin and suberin > cuticular lipid formation > alkane-forming pathway (17)
